Organism: Homo sapiens
Evidence: text mining, prediction, high-throughput screens or automatic expansion of pathway diagrams; not curated as such by hand

Text-mined or predicted regulation:
1. E2F4 (Transcription factor E2F4) regulates transcription of [this gene product] [HTRIdb, PAZAR, DoRothEA confidence D; PMID 17531812]
2. Transcription factors without a cited paper, each regulates transcription of [this gene product]: CEBPA, CTCF, ETS1, GATA2, GATA3, SPI1, STAT1, TFAP2C, ZNF263 [PAZAR, DoRothEA confidence D]

Target: TLCD5
Identifier: Q6ZRR5
Protein name: TLC domain-containing protein 5